Pyridoxine 5'-phosphate biosynthesis in Hoylesella marshii DSM 16973 = JCM 13450

Class: Cofactor biosynthesis. Proteins placed by automatic annotation (unreviewed entries).

Sub-pathway: pyridoxine 5'-phosphate from D-erythrose 4-phosphate
Step 3 of 5: phosphoserine transaminase (EC 2.6.1.52). Genes: serC (HMPREF0658_0841, E0NRP0)
  4-(phosphooxy)-L-threonine + 2-oxoglutarate = (R)-3-hydroxy-2-oxo-4-phosphooxybutanoate + L-glutamate [RHEA:16573]
  O-phospho-L-serine + 2-oxoglutarate = 3-phosphooxypyruvate + L-glutamate [RHEA:14329]
